UMP biosynthesis via salvage pathway in Streptococcus oralis subsp. oralis

Class: Pyrimidine metabolism. Proteins placed by automatic annotation (unreviewed entries).

Sub-pathway: UMP from uracil
Step 1 of 1: uracil phosphoribosyltransferase (EC 2.4.2.9). Genes: upp (B7712_04715, A0A1X1IG12)
  UMP + diphosphate = 5-phospho-alpha-D-ribose 1-diphosphate + uracil [RHEA:13017]

Sub-pathway: UMP from uridine
Step 1 of 1: uridine/cytidine kinase (EC 2.7.1.48). Genes: udk (B7712_07370, A0A0F2D5G6)
  cytidine + ATP = CMP + ADP + H(+) [RHEA:24674]
  uridine + ATP = UMP + ADP + H(+) [RHEA:16825]
